MapMan bin: RNA biosynthesis > transcriptional regulation > bZIP  transcription factor superfamily > transcription factor (DOG)
Species: Physcomitrium patens
Database: MapMan bin assignment (PLAZA 5.0)
Identifier: 15.5.4.2
Parent bin: RNA biosynthesis > transcriptional regulation > bZIP  transcription factor superfamily

Genes assigned to this bin (4):
LOC112277842, LOC112280133, LOC112288199, LOC112290629
